Organism: Monodon monoceros. Proteins placed by automatic annotation (unreviewed entries).

Sub-pathway: phosphatidylglycerol from CDP-diacylglycerol
Step 1 of 2: CDP-diacylglycerol--glycerol-3-phosphate 1-phosphatidyltransferase (EC 2.7.8.5). Genes: PGS1 (A0A8C6C4S2)
  a CDP-1,2-diacyl-sn-glycerol + sn-glycerol 3-phosphate = a 1,2-diacyl-sn-glycero-3-phospho-(1'-sn-glycero-3'-phosphate) + CMP + H(+) [RHEA:12593]

Pathway: phosphatidylglycerol biosynthesis (phospholipid metabolism) in Monodon monoceros.
